Pentose phosphate pathway in Catellatospora coxensis

Class: Carbohydrate degradation. Proteins placed by automatic annotation (unreviewed entries).

Sub-pathway: D-glyceraldehyde 3-phosphate and beta-D-fructose 6-phosphate from D-ribose 5-phosphate and D-xylulose 5-phosphate (non-oxidative stage)
Step 2 of 3: transaldolase (EC 2.2.1.2). Genes: tal2 (Cco03nite_62620, A0A8J3L0C8)
  D-sedoheptulose 7-phosphate + D-glyceraldehyde 3-phosphate = D-erythrose 4-phosphate + beta-D-fructose 6-phosphate [RHEA:17053]

Sub-pathway: D-ribulose 5-phosphate from D-glucose 6-phosphate (oxidative stage)
Step 1 of 3: glucose-6-phosphate dehydrogenase (NADP(+)) (EC 1.1.1.49); glucose-6-phosphate dehydrogenase [NAD(P)(+)] (EC 1.1.1.363). Genes: zwf (Cco03nite_62600, A0A8J3KZ86), zwf1 (Cco03nite_34710, A0A8J3L196)
  D-glucose 6-phosphate + NADP(+) = 6-phospho-D-glucono-1,5-lactone + NADPH + H(+) [RHEA:15841]
Step 2 of 3: 6-phosphogluconolactonase (EC 3.1.1.31). Genes: pgl (Cco03nite_62580, A0A8J3PAM7)
  6-phospho-D-glucono-1,5-lactone + H2O = 6-phospho-D-gluconate + H(+) [RHEA:12556]
Step 3 of 3: phosphogluconate dehydrogenase (NADP(+)-dependent, decarboxylating) (EC 1.1.1.44). Genes: Cco03nite_05690 (A0A8J3KRW8)
  6-phospho-D-gluconate + NADP(+) = D-ribulose 5-phosphate + CO2 + NADPH [RHEA:10116]
